# Phosphonate and phosphinate metabolism - Myotis myotis (greater mouse-eared bat)
KEGG pathway mmyo00440
Organism: Myotis myotis (greater mouse-eared bat) (Eukaryotes > Animals > Mammals > Chiroptera)
Projected from a reference pathway through KEGG orthologs, so not all of it need apply to this organism.
Class: Metabolism > Metabolism of other amino acids

Natural products containing carbon-phosphorous bonds, so-called C-P compounds, are derivatives of phosphonate and phosphinate with substitution of alkyl group for hydrogen of phosphorus-hydrogen bonds. C-P compounds have been found in many organisms, but only protists and bacteria, mostly Actinobacteria, have biosynthetic capacity. A common reaction in the biosynthetic pathway is C-P bond forming reaction from phosphoenolpyruvate (PEP) to phosphonopyruvate (PnPy) catalyzed by PEP phosphomutase. 2-Aminoethylphosphonate (AEP) is the most abundant C-P compound in the natural world. AEP derivatives include phosphonoprotein, phosphonoglycan, and phosphonolipid. Other known C-P compounds are bioactive substances used in medicine (antibiotics) and agriculture (herbicide) such as fosfomycin, FR-33289, rhizocticin, and bialaphos.

Reactions
  2-Aminoethylphosphonate => CMP-2-aminoethylphosphonate. CTP + 2-Aminoethylphosphonate <=> Diphosphate + CMP-2-aminoethylphosphonate (R04247, EC 2.7.7.14). Catalysed by ethanolamine-phosphate cytidylyltransferase: PCYT2 (118672236).
  CMP-2-aminoethylphosphonate => Diacylglyceryl-2-aminoethylphosphonate. CMP-2-aminoethylphosphonate + 1,2-Diacyl-sn-glycerol <=> CMP + Diacylglyceryl-2-aminoethylphosphonate (R04920, EC 2.7.8.1). Catalysed by ethanolaminephosphotransferase: SELENOI (118669204); choline/ethanolamine phosphotransferase: CEPT1 (118672925).
  N-Trimethyl-2-aminoethylphosphonate => CMP-N-trimethyl-2-aminoethylphosphonate. CTP + N-Trimethyl-2-aminoethylphosphonate <=> Diphosphate + CMP-N-trimethyl-2-aminoethylphosphonate (R02590, EC 2.7.7.15). Catalysed by choline-phosphate cytidylyltransferase: PCYT1B (118654398), PCYT1A (118675187).
  CMP-N-trimethyl-2-aminoethylphosphonate => Diacylglyceryl-N-trimethyl-2-aminoethylphosphonate. CMP-N-trimethyl-2-aminoethylphosphonate + 1,2-Diacyl-sn-glycerol <=> CMP + Diacylglyceryl-N-trimethyl-2-aminoethylphosphonate (R04922, EC 2.7.8.2). Catalysed by diacylglycerol cholinephosphotransferase: CHPT1 (118650308); choline/ethanolamine phosphotransferase: CEPT1.
